L-kynurenine degradation in Carassius auratus

Class: Amino-acid degradation. Proteins placed by automatic annotation (unreviewed entries).

Sub-pathway: L-alanine and anthranilate from L-kynurenine
Step 1 of 1: kynureninase (EC 3.7.1.3). Genes: kynu (A0A6P6P6H6)
  3-hydroxy-L-kynurenine + H2O = 3-hydroxyanthranilate + L-alanine + H(+) [RHEA:25143]
  L-kynurenine + H2O = anthranilate + L-alanine + H(+) [RHEA:16813]

Sub-pathway: kynurenate from L-kynurenine
Step 1 of 2: kynurenine--oxoglutarate transaminase (EC 2.6.1.7); cysteine-S-conjugate beta-lyase (EC 4.4.1.13); kynurenine--glyoxylate transaminase (EC 2.6.1.63). Genes: LOC113098538 (A0A6P6PF43)
  L-kynurenine + 2-oxoglutarate = kynurenate + L-glutamate + H2O [RHEA:65560]
  an S-substituted L-cysteine + H2O = a thiol + pyruvate + NH4(+) [RHEA:18121]
  L-kynurenine + glyoxylate = kynurenate + glycine + H2O [RHEA:65896]
  3-hydroxy-L-kynurenine + glyoxylate = xanthurenate + glycine + H2O [RHEA:65900]
